Organism: Lonicera japonica
Source: MapMan bin assignment (PLAZA 5.0)

Component (1):
Lj2C107G5

Component MCM9 (1):
Lj9A350G62

MapMan bin: Cell cycle organisation > DNA replication > initiation > MCM8-9 auxiliary complex
Identifier: 13.2.2.2
Parent bin: Cell cycle organisation > DNA replication > initiation
Child terms with annotated genes: Cell cycle organisation > DNA replication > initiation > MCM8-9 auxiliary complex > component MCM8 (1); Cell cycle organisation > DNA replication > initiation > MCM8-9 auxiliary complex > component MCM9 (1)
